(R)-noradrenaline biosynthesis in Thalassarche chlororhynchos

Class: Catecholamine biosynthesis. Proteins placed by automatic annotation (unreviewed entries).

Sub-pathway: (R)-noradrenaline from dopamine
Step 1 of 1: dopamine beta-monooxygenase (EC 1.14.17.1). Genes: Dbh (THACHL_R11961, A0A7L3IYX4)
  dopamine + 2 L-ascorbate + O2 = (R)-noradrenaline + 2 monodehydro-L-ascorbate radical + H2O [RHEA:19117]
